XMP biosynthesis via de novo pathway in Marine Group I thaumarchaeote SCGC AAA799-E16

Class: Purine metabolism. Proteins placed by automatic annotation (unreviewed entries).

Sub-pathway: XMP from IMP
Step 1 of 1: IMP dehydrogenase (EC 1.1.1.205). Genes: guaB (AAA799E16_01054, A0A081S5K5)
  IMP + NAD(+) + H2O = XMP + NADH + H(+) [RHEA:11708]
